AGORA2 Lachnospiraceae nov ERR2230056: Alanine and aspartate metabolism
Organism: Lachnospiraceae nov ERR2230056
6 reactions and 7 genes.
Reactions are grouped by the subsystem they have in other AGORA2 strains.

1. Alanine Racemase, EC 5.1.1.1
   L-alanine <=> D-alanine  (cytoplasm)
   Genes: ERR2230056.contigs.RAST.CDS.3807

2. D-alanine--D-alanine ligase (EC 6.3.2.4)
   2 D-alanine + ATP => ADP + D-Alanyl-D-alanine + H+ + phosphate  (cytoplasm)

3. Argininosuccinate Synthase, EC 6.3.4.5
   L-aspartate + ATP + L-citrulline => AMP + N(omega)-(L-Arginino)succinate + H+ + Diphosphate  (cytoplasm)
   Genes: ERR2230056.contigs.RAST.CDS.1430

4. Argininosuccinate Lyase, EC 4.3.2.1
   N(omega)-(L-Arginino)succinate <=> L-arginine + Fumarate  (cytoplasm)
   Genes: ERR2230056.contigs.RAST.CDS.3300

5. asparagine synthetase, EC 6.3.1.1
   L-aspartate + ATP + Ammonium => AMP + L-asparagine + H+ + Diphosphate  (cytoplasm)
   Genes: ERR2230056.contigs.RAST.CDS.2655

6. Aspartate Transaminase, EC 2.6.1.1
   2-Oxoglutarate + L-aspartate <=> L-glutamate + Oxaloacetate  (cytoplasm)
   Genes: ERR2230056.contigs.RAST.CDS.2240 or ERR2230056.contigs.RAST.CDS.2780 or ERR2230056.contigs.RAST.CDS.1858